Organism: Lolium perenne
Source: MapMan bin assignment (PLAZA 5.0)

Genes assigned to this bin (1):
- V3.Lp_chr2_0G11866

MapMan bin: RNA processing > organelle machinery > plastidial mRNA stabilisation > ribonucleoprotein (CP33a)
Identifier: 16.11.2.3
Parent bin: RNA processing > organelle machinery > plastidial mRNA stabilisation
